Phospholipid metabolism in Euhalothece natronophila Z-M001

Class: Lipid metabolism. Proteins placed by automatic annotation (unreviewed entries).

Member: acyl phosphate:glycerol-3-phosphate acyltransferase (EC 2.3.1.275). Genes: plsY (FRE64_01665, A0A5B8NSS5)
  an acyl phosphate + sn-glycerol 3-phosphate = a 1-acyl-sn-glycero-3-phosphate + phosphate [RHEA:34075]
Member: phosphate acyltransferase (EC 2.3.1.274). Genes: plsX (FRE64_02430, A0A5B8NKQ4)
  a fatty acyl-[ACP] + phosphate = an acyl phosphate + holo-[ACP] [RHEA:42292]
